# Predicted complex CIZ1-SPATA1-TLK1-TLK2
Organism: Homo sapiens
Complex Portal accession: CPX-17552

Components:
- SPATA1 (Spermatogenesis-associated protein 1, UniProt Q5VX52)
- TLK2 (Serine/threonine-protein kinase tousled-like 2, UniProt Q86UE8)
- TLK1 (Serine/threonine-protein kinase tousled-like 1, UniProt Q9UKI8)
- CIZ1 (Cip1-interacting zinc finger protein, UniProt Q9ULV3)

hu.MAP: huMAP3_01879.1
Evidence: machine learning method evidence used in automatic assertion (ECO:0008004)